Organism: Pan troglodytes. Proteins placed by automatic annotation (unreviewed entries).

Member: purine-nucleoside phosphorylase (EC 2.4.2.1). Genes: ENSPTRG00000050590.1 (A0A2I3RZ89)
  a purine D-ribonucleoside + phosphate = a purine nucleobase + alpha-D-ribose 1-phosphate [RHEA:19805]
Member: purine-nucleoside phosphorylase (EC 2.4.2.1). Genes: PNP (H2Q7W4)
  inosine + phosphate = alpha-D-ribose 1-phosphate + hypoxanthine [RHEA:27646]
  guanosine + phosphate = alpha-D-ribose 1-phosphate + guanine [RHEA:13233]
  2'-deoxyinosine + phosphate = 2-deoxy-alpha-D-ribose 1-phosphate + hypoxanthine [RHEA:27750]
  2'-deoxyguanosine + phosphate = 2-deoxy-alpha-D-ribose 1-phosphate + guanine [RHEA:27738]
Other members. Genes: PNP (K7BT25)

Pathway: purine nucleoside salvage (purine metabolism) in Pan troglodytes.
